Pathway: O-Antigen nucleotide sugar biosynthesis - Listeria welshimeri
KEGG pathway lwe00541
Organism: Listeria welshimeri (Prokaryotes > Bacteria > Bacilli > Listeria)
The steps and any description are KEGG's general ones. This genome's genes are matched to them by orthology.
Class: Metabolism > Glycan biosynthesis and metabolism

## Reactions
UDP-N-acetyl-alpha-D-glucosamine <=> UDP-N-acetyl-D-mannosamine (R00420, EC 5.1.3.14). Catalysed by UDP-N-acetylglucosamine 2-epimerase (non-hydrolysing): lwe2486.
D-Glucose 1-phosphate <=> UDP-glucose. UTP + D-Glucose 1-phosphate <=> Diphosphate + UDP-glucose (R00289, EC 2.7.7.9). Catalysed by UTP--glucose-1-phosphate uridylyltransferase: galU (lwe1059).
N-Acetyl-alpha-D-glucosamine 1-phosphate => UDP-N-acetyl-alpha-D-glucosamine. UTP + N-Acetyl-alpha-D-glucosamine 1-phosphate <=> Diphosphate + UDP-N-acetyl-alpha-D-glucosamine (R00416, EC 2.7.7.23). Catalysed by bifunctional UDP-N-acetylglucosamine pyrophosphorylase / glucosamine-1-phosphate N-acetyltransferase: gcaD (lwe0167).

## Other genes on the map
galE (lwe2425): UDP-glucose 4-epimerase [K01784; EC 5.1.3.2]
manA (lwe2129): mannose-6-phosphate isomerase, class I [K01809; EC 5.3.1.8]
lwe0858: phosphoglucomutase/phosphomannomutase family protein [K01840; EC 5.4.2.8]
